One subsystem of EMBL GEMs Gordonia hydrophobica NBRC 16057, a genome-scale metabolic model of Gordonia hydrophobica NBRC 16057: 110 reactions and 46 genes.
The model file names no subsystems; reactions are grouped by the subsystem or pathway that their identifiers have in BiGG, VMH, KEGG or MetaCyc, so a group may be only a fragment of its pathway.

- 1,2-Diacyl-sn-glycerol (didodecanoyl, n-C12:0) [periplasm] -> 1,2-Diacyl-sn-glycerol (didodecanoyl, n-C12:0) [cytosol]. 1,2 diacylglycerol transport via flipping (periplasm to cytoplasm, n-C12:0), no gene assigned.
- 1,2-Diacyl-sn-glycerol (ditetradecanoyl, n-C14:0) [periplasm] -> 1,2-Diacyl-sn-glycerol (ditetradecanoyl, n-C14:0) [cytosol]. 1,2 diacylglycerol transport via flipping (periplasm to cytoplasm, n-C14:0), no gene assigned.
- 1,2-Diacyl-sn-glycerol (dihexadecanoyl, n-C16:0) [periplasm] -> 1,2-Diacyl-sn-glycerol (dihexadecanoyl, n-C16:0) [cytosol]. 1,2 diacylglycerol transport via flipping (periplasm to cytoplasm, n-C16:0), no gene assigned.
- 1,2-Diacyl-sn-glycerol (dioctadecanoyl, n-C18:0) [periplasm] -> 1,2-Diacyl-sn-glycerol (dioctadecanoyl, n-C18:0) [cytosol]. 1,2 diacylglycerol transport via flipping (periplasm to cytoplasm, n-C18:0), no gene assigned.
- 2-tetradec-7-enoyl-sn-glycerol 3-phosphate [periplasm] -> 2-tetradec-7-enoyl-sn-glycerol 3-phosphate [cytosol]. 2-Acyl-sn-glycero-3-phosphatidate (n-C14:1) transporter via facilitated diffusion (periplasm), no gene assigned.
- 2-hexadec-9-enoyl-sn-glycerol 3-phosphate [periplasm] -> 2-hexadec-9-enoyl-sn-glycerol 3-phosphate [cytosol]. 2-Acyl-sn-glycero-3-phosphatidate (n-C16:1) transporter via facilitated diffusion (periplasm), no gene assigned.
- 2-octadec-11-enoyl-sn-glycerol 3-phosphate [periplasm] -> 2-octadec-11-enoyl-sn-glycerol 3-phosphate [cytosol]. 2-Acyl-sn-glycero-3-phosphatidate (n-C18:1) transporter via facilitated diffusion (periplasm), no gene assigned.
- 2-Acyl-sn-glycero-3-phosphoethanolamine (n-C12:0) [periplasm] -> 2-Acyl-sn-glycero-3-phosphoethanolamine (n-C12:0) [cytosol]. 2-Acyl-sn-glycero-3-phosphoethanolamine (n-C12:0) transporter via facilitated diffusion (periplasm), no gene assigned.
- 2-Acyl-sn-glycero-3-phosphoethanolamine (n-C14:0) [periplasm] -> 2-Acyl-sn-glycero-3-phosphoethanolamine (n-C14:0) [cytosol]. 2-Acyl-sn-glycero-3-phosphoethanolamine (n-C14:0) transporter via facilitated diffusion (periplasm), no gene assigned.
- 2-Acyl-sn-glycero-3-phosphoethanolamine (n-C14:1) [periplasm] -> 2-Acyl-sn-glycero-3-phosphoethanolamine (n-C14:1) [cytosol]. 2-Acyl-sn-glycero-3-phosphoethanolamine (n-C14:1) transporter via facilitated diffusion (periplasm), no gene assigned.
- 2-Acyl-sn-glycero-3-phosphoethanolamine (n-C16:0) [periplasm] -> 2-Acyl-sn-glycero-3-phosphoethanolamine (n-C16:0) [cytosol]. 2-Acyl-sn-glycero-3-phosphoethanolamine (n-C16:0) transporter via facilitated diffusion (periplasm), no gene assigned.
- 2-Acyl-sn-glycero-3-phosphoethanolamine (n-C16:1) [periplasm] -> 2-Acyl-sn-glycero-3-phosphoethanolamine (n-C16:1) [cytosol]. 2-Acyl-sn-glycero-3-phosphoethanolamine (n-C16:1) transporter via facilitated diffusion (periplasm), no gene assigned.
- 2-Acyl-sn-glycero-3-phosphoethanolamine (n-C18:0) [periplasm] -> 2-Acyl-sn-glycero-3-phosphoethanolamine (n-C18:0) [cytosol]. 2-Acyl-sn-glycero-3-phosphoethanolamine (n-C18:0) transporter via facilitated diffusion (periplasm), no gene assigned.
- 2-Acyl-sn-glycero-3-phosphoethanolamine (n-C18:1) [periplasm] -> 2-Acyl-sn-glycero-3-phosphoethanolamine (n-C18:1) [cytosol]. 2-Acyl-sn-glycero-3-phosphoethanolamine (n-C18:1) transporter via facilitated diffusion (periplasm), no gene assigned.
- 2-Acyl-sn-glycero-3-phosphoglycerol (n-C12:0) [periplasm] -> 2-Acyl-sn-glycero-3-phosphoglycerol (n-C12:0) [cytosol]. 2-Acyl-sn-glycero-3-phosphoglycerol (n-C12:0) transporter via facilitated diffusion (periplasm), no gene assigned.
- 2-Acyl-sn-glycero-3-phosphoglycerol (n-C14:0) [periplasm] -> 2-Acyl-sn-glycero-3-phosphoglycerol (n-C14:0) [cytosol]. 2-Acyl-sn-glycero-3-phosphoglycerol (n-C14:0) transporter via facilitated diffusion (periplasm), no gene assigned.
- 2-Acyl-sn-glycero-3-phosphoglycerol (n-C14:1) [periplasm] -> 2-Acyl-sn-glycero-3-phosphoglycerol (n-C14:1) [cytosol]. 2-Acyl-sn-glycero-3-phosphoglycerol (n-C14:1) transporter via facilitated diffusion (periplasm), no gene assigned.
- 2-Acyl-sn-glycero-3-phosphoglycerol (n-C16:0) [periplasm] -> 2-Acyl-sn-glycero-3-phosphoglycerol (n-C16:0) [cytosol]. 2-Acyl-sn-glycero-3-phosphoglycerol (n-C16:0) transporter via facilitated diffusion (periplasm), no gene assigned.
- 2-Acyl-sn-glycero-3-phosphoglycerol (n-C16:1) [periplasm] -> 2-Acyl-sn-glycero-3-phosphoglycerol (n-C16:1) [cytosol]. 2-Acyl-sn-glycero-3-phosphoglycerol (n-C16:1) transporter via facilitated diffusion (periplasm), no gene assigned.
- 2-Acyl-sn-glycero-3-phosphoglycerol (n-C18:0) [periplasm] -> 2-Acyl-sn-glycero-3-phosphoglycerol (n-C18:0) [cytosol]. 2-Acyl-sn-glycero-3-phosphoglycerol (n-C18:0) transporter via facilitated diffusion (periplasm), no gene assigned.
- 2-Acyl-sn-glycero-3-phosphoglycerol (n-C18:1) [periplasm] -> 2-Acyl-sn-glycero-3-phosphoglycerol (n-C18:1) [cytosol]. 2-Acyl-sn-glycero-3-phosphoglycerol (n-C18:1) transporter via facilitated diffusion (periplasm), no gene assigned.
- H+ [periplasm] + 4-Hydroxyphenylacetate [periplasm] -> H+ [cytosol] + 4-Hydroxyphenylacetate [cytosol]. 4 hydroxyphenylacetate transport in via proton symport periplasm, encoded by WP_066168590.1 or WP_084247406.1.
- Acetate [periplasm] + H+ [periplasm] <-> Acetate [cytosol] + H+ [cytosol]. Acetate reversible transport via proton symport (periplasm), encoded by WP_066168957.1.
- Acetate [periplasm] + Sodium [periplasm] <-> Acetate [cytosol] + Sodium [cytosol]. Na+/Acetate symport (periplasm), encoded by WP_066168957.1.
- Allantoin [periplasm] + H+ [periplasm] <-> Allantoin [cytosol] + H+ [cytosol]. Allantoin transport in via proton symport (periplasm), encoded by WP_084247508.1.
- Butyrate (n-C4:0) [periplasm] + H+ [periplasm] <-> Butyrate (n-C4:0) [cytosol] + H+ [cytosol]. Butyrate transport via proton symport, reversible (periplasm), encoded by WP_066168957.1.
- Butyrate (n-C4:0) [periplasm] + Sodium [periplasm] -> Butyrate (n-C4:0) [cytosol] + Sodium [cytosol]. Butyrate transport via sodium symport (periplasm), encoded by WP_066168957.1.
- ATP [cytosol] + H2O [cytosol] + Calcium [periplasm] -> ADP [cytosol] + Calcium [cytosol] + H+ [cytosol] + Phosphate [cytosol]. Calcium transport via ABC system (periplasm) (EC 3.6.3.8), encoded by WP_066167341.1.
- Catechol [periplasm] <-> Catechol [cytosol]. Catechol transport via diffusion   periplasm, no gene assigned.
- ATP [cytosol] + H2O [cytosol] + Choline [periplasm] -> ADP [cytosol] + Choline [cytosol] + H+ [cytosol] + Phosphate [cytosol]. Choline transport via ABC system (periplasm), encoded by WP_066172153.1 and WP_066172155.1 and WP_066172156.1.
- Choline [periplasm] + H+ [periplasm] -> Choline [cytosol] + H+ [cytosol]. Choline transport via proton symport (periplasm), encoded by WP_084247444.1.
- Citrate [periplasm] + H+ [periplasm] -> Citrate [cytosol] + H+ [cytosol]. CITt kt, encoded by WP_066161750.1.
- Coniferol [periplasm] <-> Coniferol [cytosol]. Conyferyl alcohol transport via diffusion   periplasm, no gene assigned.
- ATP [cytosol] + H2O [cytosol] + L-Carnitine [periplasm] -> ADP [cytosol] + L-Carnitine [cytosol] + H+ [cytosol] + Phosphate [cytosol]. L-carnitine transport via ABC system (periplasm), encoded by WP_066172153.1 and WP_066172155.1 and WP_066172156.1.
- L-Carnitine [periplasm] + H+ [periplasm] <-> L-Carnitine [cytosol] + H+ [cytosol]. L-carnitine outward transport (H+ antiport), encoded by WP_066168915.1.
- D-Carnitine [periplasm] + H+ [periplasm] <-> D-Carnitine [cytosol] + H+ [cytosol]. D-carnitine outward transport (H+ antiport), encoded by WP_066168915.1.
- ATP [cytosol] + H2O [cytosol] + Crotonobetaine [periplasm] -> ADP [cytosol] + Crotonobetaine [cytosol] + H+ [cytosol] + Phosphate [cytosol]. Crotonobetaine transport via ABC system (periplasm), no gene assigned.
- Crotonobetaine [periplasm] + H+ [periplasm] <-> Crotonobetaine [cytosol] + H+ [cytosol]. Cronobetaine outward transport (H+ antiport), encoded by WP_066168915.1.
- ATP [cytosol] + H2O [cytosol] + Cu2+ [periplasm] -> ADP [cytosol] + Cu2+ [cytosol] + H+ [cytosol] + Phosphate [cytosol]. Copper transport via ABC system (periplasm) (EC 3.6.3.4), encoded by WP_066165066.1 and WP_066165069.1 and WP_066165072.1.
- GTP [cytosol] + H2O [cytosol] + Fe2+ [periplasm] -> Fe2+ [cytosol] + GDP [cytosol] + H+ [cytosol] + Phosphate [cytosol]. Iron (II) transport via ABC system (GTP) (periplasm), encoded by WP_066162242.1.
- GTP [cytosol] + H2O [cytosol] + Fe3+ [periplasm] -> Fe3+ [cytosol] + GDP [cytosol] + H+ [cytosol] + Phosphate [cytosol]. Iron (III) transport via ABC system (GTP) (periplasm), encoded by WP_066162242.1.
- ATP [cytosol] + Enterochelin [cytosol] + H2O [cytosol] -> ADP [cytosol] + H+ [cytosol] + Phosphate [cytosol] + Enterochelin [periplasm]. Enterochelin transport2 via ABC system periplasm, encoded by WP_066165658.1.
- Enterochelin [cytosol] + H+ [periplasm] -> H+ [cytosol] + Enterochelin [periplasm]. Enterochelin transport (secretion), encoded by WP_066166819.1.
- Formamide [cytosol] <-> Formamide [periplasm]. Formamide transport, no gene assigned.
- D-Gluconate [periplasm] + H+ [periplasm] <-> D-Gluconate [cytosol] + H+ [cytosol]. D-gluconate transport via proton symport, reversible (periplasm), encoded by WP_066165949.1.
- D-Glucose [periplasm] + H+ [periplasm] -> D-Glucose [cytosol] + H+ [cytosol]. D-glucose transport in via proton symport (periplasm), encoded by WP_066166224.1.
- D-Glucuronate [periplasm] + H+ [periplasm] <-> D-Glucuronate [cytosol] + H+ [cytosol]. D-glucuronate transport via proton symport, reversible (periplasm), encoded by WP_084247558.1.
- ATP [cytosol] + H2O [cytosol] + Glycine betaine [periplasm] -> ADP [cytosol] + Glycine betaine [cytosol] + H+ [cytosol] + Phosphate [cytosol]. Glycine betaine transport via ABC system (periplasm), encoded by WP_066172153.1 and WP_066172155.1 and WP_066172156.1.
- Glycine betaine [periplasm] + H+ [periplasm] -> Glycine betaine [cytosol] + H+ [cytosol]. Glycine betaine transport via proton symport (periplasm), encoded by WP_066168915.1.
- H2O [periplasm] <-> H2O [cytosol]. H2O transport via diffusion (periplasm), encoded by WP_066171157.1 (can also be spontaneous).
- H+ [periplasm] + Hexanoate (n-C6:0) [periplasm] <-> H+ [cytosol] + Hexanoate (n-C6:0) [cytosol]. Hexanoate transport via proton symport, reversible (periplasm), no gene assigned.
- ATP [cytosol] + H2O [cytosol] + L-Histidine [periplasm] -> ADP [cytosol] + H+ [cytosol] + L-Histidine [cytosol] + Phosphate [cytosol]. L-histidine transport via ABC system (periplasm) (EC 3.6.3.21), encoded by WP_066161817.1 and WP_066163326.1.
- H+ [periplasm] + Isocitrate [periplasm] <-> H+ [cytosol] + Isocitrate [cytosol]. ICITt kt, encoded by WP_066161750.1.
- H+ [periplasm] + L-Idonate [periplasm] <-> H+ [cytosol] + L-Idonate [cytosol]. L-idonate transport via proton symport, reversible (periplasm) (EC 3.6.3), encoded by WP_066165949.1.
- ATP [cytosol] + H2O [cytosol] + L-Isoleucine [periplasm] -> ADP [cytosol] + H+ [cytosol] + L-Isoleucine [cytosol] + Phosphate [cytosol]. L-isoleucine transport via ABC system (periplasm), encoded by WP_066169717.1 and WP_066169721.1 and WP_066169724.1 and WP_066170469.1 and WP_084247348.1.
- ATP [cytosol] + H2O [cytosol] + L-Leucine [periplasm] -> ADP [cytosol] + H+ [cytosol] + L-Leucine [cytosol] + Phosphate [cytosol]. L-leucine transport via ABC system (periplasm), encoded by WP_066169717.1 and WP_066169721.1 and WP_066169724.1 and WP_066170469.1 and WP_084247348.1.
- H+ [periplasm] + Mn2+ [periplasm] -> H+ [cytosol] + Mn2+ [cytosol]. Manganese (Mn+2) transport in via proton symport (periplasm), encoded by WP_066168633.1.
- ATP [cytosol] + H2O [cytosol] + 1,2-didodecanoyl-sn-glycerol 3-phosphate [cytosol] -> ADP [cytosol] + H+ [cytosol] + Phosphate [cytosol] + 1,2-didodecanoyl-sn-glycerol 3-phosphate [periplasm]. Phosphatidate transport via ABC system (n-C12:0, periplasm), encoded by WP_066164093.1 or WP_066165878.1.
- ATP [cytosol] + H2O [cytosol] + 1,2-ditetradecanoyl-sn-glycerol 3-phosphate [cytosol] -> ADP [cytosol] + H+ [cytosol] + Phosphate [cytosol] + 1,2-ditetradecanoyl-sn-glycerol 3-phosphate [periplasm]. Phosphatidate transport via ABC system (n-C14:0, periplasm), encoded by WP_066164093.1 or WP_066165878.1.
- ATP [cytosol] + H2O [cytosol] + 1,2-ditetradec-7-enoyl-sn-glycerol 3-phosphate [cytosol] -> ADP [cytosol] + H+ [cytosol] + Phosphate [cytosol] + 1,2-ditetradec-7-enoyl-sn-glycerol 3-phosphate [periplasm]. Phosphatidate transport via ABC system (n-C14:1, periplasm), encoded by WP_066164093.1 or WP_066165878.1.
- ATP [cytosol] + H2O [cytosol] + 1,2-dihexadecanoyl-sn-glycerol 3-phosphate [cytosol] -> ADP [cytosol] + H+ [cytosol] + Phosphate [cytosol] + 1,2-dihexadecanoyl-sn-glycerol 3-phosphate [periplasm]. Phosphatidate transport via ABC system (n-C16:0, periplasm), encoded by WP_066164093.1 or WP_066165878.1.
- ATP [cytosol] + H2O [cytosol] + 1,2-dihexadec-9-enoyl-sn-glycerol 3-phosphate [cytosol] -> ADP [cytosol] + H+ [cytosol] + Phosphate [cytosol] + 1,2-dihexadec-9-enoyl-sn-glycerol 3-phosphate [periplasm]. Phosphatidate transport via ABC system (n-C16:1, periplasm), encoded by WP_066164093.1 or WP_066165878.1.
- ATP [cytosol] + H2O [cytosol] + 1,2-dioctadecanoyl-sn-glycerol 3-phosphate [cytosol] -> ADP [cytosol] + H+ [cytosol] + Phosphate [cytosol] + 1,2-dioctadecanoyl-sn-glycerol 3-phosphate [periplasm]. Phosphatidate transport via ABC system (n-C18:0, periplasm), encoded by WP_066164093.1 or WP_066165878.1.
- ATP [cytosol] + H2O [cytosol] + 1,2-dioctadec-11-enoyl-sn-glycerol 3-phosphate [cytosol] -> ADP [cytosol] + H+ [cytosol] + Phosphate [cytosol] + 1,2-dioctadec-11-enoyl-sn-glycerol 3-phosphate [periplasm]. Phosphatidate transport via ABC system (n-C18:1, periplasm), encoded by WP_066164093.1 or WP_066165878.1.
- ATP [cytosol] + H2O [cytosol] + Phosphatidylethanolamine (didodecanoyl, n-C12:0) [cytosol] -> ADP [cytosol] + H+ [cytosol] + Phosphate [cytosol] + Phosphatidylethanolamine (didodecanoyl, n-C12:0) [periplasm]. Phosphatidylethanolamine transport via ABC system (n-C12:0, periplasm), encoded by WP_066164093.1 or WP_066165878.1 or WP_066171070.1.
- ATP [cytosol] + H2O [cytosol] + Phosphatidylethanolamine (ditetradecanoyl, n-C14:0) [cytosol] -> ADP [cytosol] + H+ [cytosol] + Phosphate [cytosol] + Phosphatidylethanolamine (ditetradecanoyl, n-C14:0) [periplasm]. Phosphatidylethanolamine transport via ABC system (n-C14:0, periplasm), encoded by WP_066164093.1 or WP_066165878.1.
- ATP [cytosol] + H2O [cytosol] + Phosphatidylethanolamine (ditetradec-7-enoyl, n-C14:1) [cytosol] -> ADP [cytosol] + H+ [cytosol] + Phosphate [cytosol] + Phosphatidylethanolamine (ditetradec-7-enoyl, n-C14:1) [periplasm]. Phosphatidylethanolamine transport via ABC system (n-C14:1, periplasm), encoded by WP_066164093.1 or WP_066165878.1.
- ATP [cytosol] + H2O [cytosol] + Phosphatidylethanolamine (dihexadecanoyl, n-C16:0) [cytosol] -> ADP [cytosol] + H+ [cytosol] + Phosphate [cytosol] + Phosphatidylethanolamine (dihexadecanoyl, n-C16:0) [periplasm]. Phosphatidylethanolamine transport via ABC system (n-C16:0, periplasm), encoded by WP_066164093.1 or WP_066165878.1 or WP_066171070.1.
- ATP [cytosol] + H2O [cytosol] + Phosphatidylethanolamine (dihexadec-9enoyl, n-C16:1) [cytosol] -> ADP [cytosol] + H+ [cytosol] + Phosphate [cytosol] + Phosphatidylethanolamine (dihexadec-9enoyl, n-C16:1) [periplasm]. Phosphatidylethanolamine transport via ABC system (n-C16:1, periplasm), encoded by WP_066164093.1 or WP_066165878.1 or WP_066171070.1.
- ATP [cytosol] + H2O [cytosol] + Phosphatidylethanolamine (dioctadecanoyl, n-C18:0) [cytosol] -> ADP [cytosol] + H+ [cytosol] + Phosphate [cytosol] + Phosphatidylethanolamine (dioctadecanoyl, n-C18:0) [periplasm]. Phosphatidylethanolamine transport via ABC system (n-C18:0, periplasm), encoded by WP_066164093.1 or WP_066165878.1 or WP_066171070.1.
- ATP [cytosol] + H2O [cytosol] + Phosphatidylethanolamine (dioctadec-11-enoyl, n-C18:1) [cytosol] -> ADP [cytosol] + H+ [cytosol] + Phosphate [cytosol] + Phosphatidylethanolamine (dioctadec-11-enoyl, n-C18:1) [periplasm]. Phosphatidylethanolamine transport via ABC system (n-C18:1, periplasm), encoded by WP_066164093.1 or WP_066165878.1 or WP_066171070.1.
- ATP [cytosol] + H2O [cytosol] + Phosphatidylglycerol (didodecanoyl, n-C12:0) [cytosol] -> ADP [cytosol] + H+ [cytosol] + Phosphate [cytosol] + Phosphatidylglycerol (didodecanoyl, n-C12:0) [periplasm]. Phosphatidylglycerol transport via ABC system (n-C12:0, periplasm), encoded by WP_066164093.1 or WP_066165878.1.
- ATP [cytosol] + H2O [cytosol] + Phosphatidylglycerol (ditetradecanoyl, n-C14:0) [cytosol] -> ADP [cytosol] + H+ [cytosol] + Phosphate [cytosol] + Phosphatidylglycerol (ditetradecanoyl, n-C14:0) [periplasm]. Phosphatidylglycerol transport via ABC system (n-C14:0, periplasm), encoded by WP_066164093.1 or WP_066165878.1.
- ATP [cytosol] + H2O [cytosol] + Phosphatidylglycerol (ditetradec-7-enoyl, n-C14:1) [cytosol] -> ADP [cytosol] + H+ [cytosol] + Phosphate [cytosol] + Phosphatidylglycerol (ditetradec-7-enoyl, n-C14:1) [periplasm]. Phosphatidylglycerol transport via ABC system (n-C14:1, periplasm), encoded by WP_066164093.1 or WP_066165878.1.
- ATP [cytosol] + H2O [cytosol] + Phosphatidylglycerol (dihexadecanoyl, n-C16:0) [cytosol] -> ADP [cytosol] + H+ [cytosol] + Phosphate [cytosol] + Phosphatidylglycerol (dihexadecanoyl, n-C16:0) [periplasm]. Phosphatidylglycerol transport via ABC system (n-C16:0, periplasm), encoded by WP_066164093.1 or WP_066165878.1.
- ATP [cytosol] + H2O [cytosol] + Phosphatidylglycerol (dihexadec-9-enoyl, n-C16:1) [cytosol] -> ADP [cytosol] + H+ [cytosol] + Phosphate [cytosol] + Phosphatidylglycerol (dihexadec-9-enoyl, n-C16:1) [periplasm]. Phosphatidylglycerol transport via ABC system (n-C16:1, periplasm), encoded by WP_066164093.1 or WP_066165878.1.
- ATP [cytosol] + H2O [cytosol] + Phosphatidylglycerol (dioctadecanoyl, n-C18:0) [cytosol] -> ADP [cytosol] + H+ [cytosol] + Phosphate [cytosol] + Phosphatidylglycerol (dioctadecanoyl, n-C18:0) [periplasm]. Phosphatidylglycerol transport via ABC system (n-C18:0, periplasm), encoded by WP_066164093.1 or WP_066165878.1.
- ATP [cytosol] + H2O [cytosol] + Phosphatidylglycerol (dioctadec-11-enoyl, n-C18:1) [cytosol] -> ADP [cytosol] + H+ [cytosol] + Phosphate [cytosol] + Phosphatidylglycerol (dioctadec-11-enoyl, n-C18:1) [periplasm]. Phosphatidylglycerol transport via ABC system (n-C18:1, periplasm), encoded by WP_066164093.1 or WP_066165878.1.
- ATP [cytosol] + H2O [cytosol] + Protoheme [cytosol] -> ADP [cytosol] + H+ [cytosol] + Phosphate [cytosol] + Protoheme [periplasm]. Protoheme transport via ABC system (periplasm) (EC 3.6.3.41), no gene assigned.
- ATP [cytosol] + H2O [cytosol] + L-Proline [periplasm] -> ADP [cytosol] + H+ [cytosol] + Phosphate [cytosol] + L-Proline [cytosol]. L-proline transport via ABC system (periplasm), encoded by WP_066172153.1 and WP_066172155.1 and WP_066172156.1.
- H+ [periplasm] + L-Proline [periplasm] <-> H+ [cytosol] + L-Proline [cytosol]. L-proline reversible transport via proton symport (periplasm), encoded by WP_066166527.1 or WP_066168915.1.
- ATP [cytosol] + H2O [cytosol] + Putrescine [periplasm] -> ADP [cytosol] + H+ [cytosol] + Phosphate [cytosol] + Putrescine [cytosol]. Putrescine transport via ABC system (periplasm) (EC 3.6.3.31), encoded by WP_066172137.1.
- Pyridoxamine [periplasm] -> Pyridoxamine [cytosol]. Pyridoxamine import, no gene assigned.
- H+ [periplasm] + Pyruvate [periplasm] <-> H+ [cytosol] + Pyruvate [cytosol]. Pyruvate reversible transport via proton symport (periplasm), encoded by WP_066168957.1.
- Sodium [periplasm] + Pyruvate [periplasm] -> Sodium [cytosol] + Pyruvate [cytosol]. Pyruvate transport via sodium symport, encoded by WP_066168957.1.
- ATP [cytosol] + H2O [cytosol] + Salmochelin-S4 [cytosol] -> ADP [cytosol] + H+ [cytosol] + Phosphate [cytosol] + Salmochelin-S4 [periplasm]. Salmochelin S4 transport via ABC system periplasm, encoded by WP_066165658.1.
- H+ [periplasm] + Shikimate [periplasm] -> H+ [cytosol] + Shikimate [cytosol]. Shikimate transport in via proton symport (periplasm), encoded by WP_066163071.1 or WP_084247419.1.
- D-tartrate [periplasm] <-> D-tartrate [cytosol]. D Tartrate facilitated transport periplasm, no gene assigned.
- H+ [periplasm] + Uracil [periplasm] -> H+ [cytosol] + Uracil [cytosol]. Uracil transport in via proton symport (periplasm), encoded by WP_084247303.1.
- ATP [cytosol] + H2O [cytosol] + L-Valine [periplasm] -> ADP [cytosol] + H+ [cytosol] + Phosphate [cytosol] + L-Valine [cytosol]. L-valine transport via ABC system (periplasm), encoded by WP_066169717.1 and WP_066169721.1 and WP_066169724.1 and WP_066170469.1 and WP_084247348.1.
- H+ [periplasm] + L-Valine [periplasm] <-> H+ [cytosol] + L-Valine [cytosol]. L-valine reversible transport via proton symport (periplasm), no gene assigned.
- H+ [periplasm] + Vanillin [periplasm] <-> H+ [cytosol] + Vanillin [cytosol]. Vanillinproton symport transport, encoded by WP_084247619.1.
- L-Arabinose [periplasm] + H+ [periplasm] <-> L-Arabinose [cytosol] + H+ [cytosol]. L-arabinose transport via proton symport (periplasm), encoded by WP_066169973.1.
- L-Arabinose [cytosol] + H+ [periplasm] -> H+ [cytosol] + L-Arabinose [periplasm]. L-arabinose transport via proton antiport (periplasm), encoded by WP_066171085.1 or WP_066171561.1.
- ATP [cytosol] + H2O [cytosol] + L-Arginine [periplasm] -> ADP [cytosol] + L-Arginine [cytosol] + H+ [cytosol] + Phosphate [cytosol]. L-arginine transport via ABC system (periplasm) (EC 3.6.3.21), encoded by WP_066161817.1 and WP_066163326.1.
- L-Arginine [cytosol] + H+ [periplasm] -> H+ [cytosol] + L-Arginine [periplasm]. L-arginine transport out via proton antiport (cytoplasm to periplasm), encoded by WP_066163741.1.
- H+ [periplasm] + Arsenate [periplasm] <-> Arsenate [cytosol] + H+ [cytosol]. Arsenate reversible transport via symport (periplasm), no gene assigned.
- Arsenate [cytosol] + Sodium [periplasm] -> Sodium [cytosol] + Arsenate [periplasm]. Arsenate transporter via sodium antiport (periplasm), encoded by WP_066170388.1.
- ATP [cytosol] + H2O [cytosol] + L-Cysteine [periplasm] -> ADP [cytosol] + L-Cysteine [cytosol] + H+ [cytosol] + Phosphate [cytosol]. L-cysteine uptake via ABC system (periplasm) (EC 3.6.3.21), no gene assigned.
- L-Cysteine [cytosol] -> L-Cysteine [periplasm]. L-cysteine export via facilitated transport, encoded by WP_066161787.1.
- H+ [periplasm] + D Arabinose [periplasm] -> H+ [cytosol] + D Arabinose [cytosol]. D-arabinose transport via proton symport (periplasm), encoded by WP_066169973.1.
- H+ [periplasm] + D Arabinose [cytosol] -> H+ [cytosol] + D Arabinose [periplasm]. D-arabinose transport via proton antiport (periplasm), encoded by WP_066170627.1 or WP_066171085.1 or WP_066171561.1.
- ATP [cytosol] + Reduced glutathione [cytosol] + H2O [cytosol] -> ADP [cytosol] + H+ [cytosol] + Phosphate [cytosol] + Reduced glutathione [periplasm]. Glutathione export via ABC system (cytoplasm to periplasm), encoded by WP_066164093.1.
- ATP [cytosol] + H2O [cytosol] + Reduced glutathione [periplasm] -> ADP [cytosol] + Reduced glutathione [cytosol] + H+ [cytosol] + Phosphate [cytosol]. Reduced glutathione via ABC system (periplasm), no gene assigned.
- Lactose [cytosol] + H+ [periplasm] -> H+ [cytosol] + Lactose [periplasm]. Lactose transport via proton aniport (periplasm), encoded by WP_066171085.1 or WP_066171561.1.
- H+ [periplasm] + Lactose [periplasm] <-> H+ [cytosol] + Lactose [cytosol]. Lactose transport via proton symport (periplasm), no gene assigned.
- ATP [cytosol] + H2O [cytosol] + L-Lysine [periplasm] -> ADP [cytosol] + H+ [cytosol] + L-Lysine [cytosol] + Phosphate [cytosol]. L-lysine transport via ABC system (periplasm) (EC 3.6.3.21), encoded by WP_066161817.1 and WP_066163326.1.
- L-Lysine [cytosol] + H+ [periplasm] -> H+ [cytosol] + L-Lysine [periplasm]. L-lysine transport out via proton antiport (cytoplasm to periplasm), encoded by WP_066163741.1.
- H+ [periplasm] + Melibiose [periplasm] -> H+ [cytosol] + Melibiose [cytosol]. Melibiose transport in via symport (periplasm), encoded by WP_066169489.1.
- Melibiose [cytosol] + H+ [periplasm] -> H+ [cytosol] + Melibiose [periplasm]. Melibiose transport in via antiport (periplasm), encoded by WP_066171085.1 or WP_066171561.1.

Subsystem: Transport, Inner Membrane